# Carbon fixation pathways in prokaryotes - Sulfurospirillum multivorans
KEGG pathway smul00720
Organism: Sulfurospirillum multivorans (Prokaryotes > Bacteria > Campylobacterota > Sulfurospirillum)
Derived from the reference map by orthology, which does not show that the pathway is active here.
Class: Metabolism > Energy metabolism

[Phosphate acetyltransferase-acetate kinase pathway, acetyl-CoA => acetate (module M00579, complete in this genome)]
1. Acetyl-CoA <=> Acetyl phosphate. Acetyl-CoA + Orthophosphate <=> CoA + Acetyl phosphate (R00230, EC 2.3.1.8). Catalysed by phosphate acetyltransferase: pta (SMUL_1483).
2. Acetyl phosphate <=> Acetate. ATP + Acetate <=> ADP + Acetyl phosphate (R00315, EC 2.7.2.1). Catalysed by acetate kinase: ackA (SMUL_1484).

[Reductive citrate cycle (Arnon-Buchanan cycle) (module M00173, partly present)]
1. Acetyl-CoA => Pyruvate. 2 Reduced ferredoxin + Acetyl-CoA + CO2 + 2 H+ <=> 2 Oxidized ferredoxin + Pyruvate + CoA (R01196, EC 1.2.7.1, 1.2.7.11). Catalysed by 2-oxoglutarate/2-oxoacid ferredoxin oxidoreductase subunit alpha: oorA (SMUL_1453); 2-oxoglutarate/2-oxoacid ferredoxin oxidoreductase subunit beta: oorB (SMUL_1454); pyruvate-ferredoxin/flavodoxin oxidoreductase: por (SMUL_2630). Alternatively: Pyruvate + CoA + Oxidized flavodoxin <=> Acetyl-CoA + CO2 + Reduced flavodoxin (R10866, EC 1.2.8.1). Catalysed by pyruvate-ferredoxin/flavodoxin oxidoreductase: por.
2. Pyruvate => Phosphoenolpyruvate. ATP + Pyruvate + H2O <=> AMP + Phosphoenolpyruvate + Orthophosphate (R00199, EC 2.7.9.2). Catalysed by pyruvate, water dikinase: ppsA (SMUL_1602).
3. Phosphoenolpyruvate => Oxaloacetate. Reaction R00345. No gene is listed for this step.
Alternative to steps 2-3: Pyruvate => Oxaloacetate. ATP + Pyruvate + HCO3- <=> ADP + Orthophosphate + Oxaloacetate (R00344, EC 6.4.1.1). Catalysed by pyruvate carboxylase subunit A: SMUL_2577; pyruvate carboxylase subunit B: SMUL_0789.
4. Oxaloacetate => (S)-Malate. (S)-Malate + NAD+ <=> Oxaloacetate + NADH + H+ (R00342, EC 1.1.1.37). Catalysed by malate dehydrogenase: mdh1 (SMUL_0065), mdh2 (SMUL_1443).
5. (S)-Malate <=> Fumarate. (S)-Malate <=> Fumarate + H2O (R01082, EC 4.2.1.2). Catalysed by fumarate hydratase subunit alpha: SMUL_1680; fumarate hydratase subunit beta: SMUL_1679; fumarate hydratase, class II: fumC (SMUL_1459).
6. Fumarate <=> Succinate. Quinone + Succinate <=> Hydroquinone + Fumarate (R02164, EC 1.3.5.1). Catalysed by succinate dehydrogenase flavoprotein subunit: frdA (SMUL_0551); succinate dehydrogenase cytochrome b subunit: SMUL_1335; succinate dehydrogenase iron-sulfur subunit: frdB (SMUL_0552); succinate dehydrogenase subunit C: frdC (SMUL_0550).
7. Succinate => Succinyl-CoA. ATP + Succinate + CoA <=> ADP + Orthophosphate + Succinyl-CoA (R00405, EC 6.2.1.5). Catalysed by succinyl-CoA synthetase alpha subunit: sucD (SMUL_1451); succinyl-CoA synthetase beta subunit: sucC (SMUL_1450).
8. Succinyl-CoA => 2-Oxoglutarate. 2 Reduced ferredoxin + Succinyl-CoA + CO2 + 2 H+ <=> 2 Oxidized ferredoxin + 2-Oxoglutarate + CoA (R01197, EC 1.2.7.11, 1.2.7.3). Catalysed by 2-oxoglutarate/2-oxoacid ferredoxin oxidoreductase subunit alpha: oorA; 2-oxoglutarate/2-oxoacid ferredoxin oxidoreductase subunit beta: oorB; 2-oxoglutarate ferredoxin oxidoreductase subunit delta: oorD (SMUL_1452); 2-oxoglutarate ferredoxin oxidoreductase subunit gamma: SMUL_1455.
9. 2-Oxoglutarate => Isocitrate. Isocitrate + NADP+ <=> 2-Oxoglutarate + CO2 + NADPH + H+ (R00267, EC 1.1.1.42). Catalysed by isocitrate dehydrogenase: icd (SMUL_1442).
10. Isocitrate => cis-Aconitate. Isocitrate <=> cis-Aconitate + H2O (R01900, EC 4.2.1.3). Catalysed by aconitate hydratase 2 / 2-methylisocitrate dehydratase: acnB (SMUL_1600).
11. cis-Aconitate => Citrate. Citrate <=> cis-Aconitate + H2O (R01325, EC 4.2.1.3). Catalysed by aconitate hydratase 2 / 2-methylisocitrate dehydratase: acnB.
12. Citrate => (3S)-Citryl-CoA. Reaction R01322. No gene is listed for this step.
13. (3S)-Citryl-CoA => Oxaloacetate + Acetyl-CoA. Reaction R00354. No gene is listed for this step.
Alternative to steps 12-13: Citrate => Acetyl-CoA. ATP + Citrate + CoA <=> ADP + Orthophosphate + Acetyl-CoA + Oxaloacetate (R00352, EC 2.3.3.8). Catalysed by ATP-citrate lyase alpha-subunit: aclB (SMUL_0067); ATP-citrate lyase beta-subunit: aclA (SMUL_0066).

[Further reactions]
Acetyl-CoA => Malonyl-CoA. ATP + Acetyl-CoA + HCO3- <=> ADP + Orthophosphate + Malonyl-CoA (R00742, EC 6.4.1.2). Catalysed by acetyl-CoA carboxylase, biotin carboxylase subunit: accC (SMUL_3161); acetyl-CoA carboxylase carboxyl transferase subunit alpha: SMUL_2525; acetyl-CoA carboxylase carboxyl transferase subunit beta: accD (SMUL_0704); acetyl-CoA carboxylase biotin carboxyl carrier protein: accB (SMUL_3162).
CO2 => CO. CO + H2O + 2 Oxidized ferredoxin <=> CO2 + 2 Reduced ferredoxin + 2 H+ (R07157, EC 1.2.7.4). Catalysed by anaerobic carbon-monoxide dehydrogenase iron sulfur subunit: SMUL_1306.
10-Formyltetrahydrofolate => 5,10-Methenyltetrahydrofolate. 5,10-Methenyltetrahydrofolate + H2O <=> 10-Formyltetrahydrofolate + H+ (R01655, EC 3.5.4.9). Catalysed by methylenetetrahydrofolate dehydrogenase (NADP+) / methenyltetrahydrofolate cyclohydrolase: folD (SMUL_1061).
5,10-Methenyltetrahydrofolate => 5,10-Methylenetetrahydrofolate. 5,10-Methylenetetrahydrofolate + NADP+ <=> 5,10-Methenyltetrahydrofolate + NADPH (R01220, EC 1.5.1.5). Catalysed by methylenetetrahydrofolate dehydrogenase (NADP+) / methenyltetrahydrofolate cyclohydrolase: folD.
Acetate => Acetyl-CoA. ATP + Acetate + CoA <=> AMP + Diphosphate + Acetyl-CoA (R00235, EC 6.2.1.1). Catalysed by acetyl-CoA synthetase: acsA (SMUL_2211).

[Modules complete in this genome]
Phosphate acetyltransferase-acetate kinase pathway, acetyl-CoA => acetate (M00579)
